A KEGG organism pathway
Organism: Sordaria macrospora (Eukaryotes > Fungi > Ascomycetes > Sordariomycetes)
Projected from a reference pathway through KEGG orthologs, so not all of it need apply to this organism.

## Genes
* SMAC_08988: uncharacterized protein [K03469; EC 3.1.26.4]
* putative_rfa1 (SMAC_03113): putative RFA1 protein [K07466]
* SMAC_04881: uncharacterized protein [K04802]
* SMAC_03385: uncharacterized protein [K10742; EC 5.6.2.3, 3.1.-.-]
* SMAC_08742: uncharacterized protein [K04799; EC 3.1.-.-]
* SMAC_05315: uncharacterized protein [K10747; EC 6.5.1.1, 6.5.1.6, 6.5.1.7]
* SMAC_02144: uncharacterized protein [K02320; EC 2.7.7.7]
* SMAC_03126: uncharacterized protein [K02321]
* SMAC_03671: uncharacterized protein [K02684; EC 2.7.7.102]
* SMAC_08356: uncharacterized protein [K02685]
* SMAC_07548: uncharacterized protein [K02327; EC 2.7.7.7]
* SMAC_02613: uncharacterized protein [K02328]
* SMAC_01838: uncharacterized protein [K03504]
* SMAC_07259: uncharacterized protein [K03505]
* SMAC_06069: uncharacterized protein [K02324; EC 2.7.7.7]
* SMAC_02758: uncharacterized protein [K02325; EC 2.7.7.7]
* SMAC_05562: uncharacterized protein [K02540; EC 5.6.2.3]
* SMAC_01848: uncharacterized protein [K02541; EC 5.6.2.3]
* SMAC_05830: uncharacterized protein [K02212; EC 5.6.2.3]
* SMAC_03239: uncharacterized protein [K02209; EC 5.6.2.3]
* SMAC_07160: uncharacterized protein [K02542; EC 5.6.2.3]
* SMAC_08046: uncharacterized protein [K02210; EC 5.6.2.3]
* putative_rfa2 (SMAC_04802): putative RFA2 protein [K10739]
* SMAC_07030: uncharacterized protein [K10740]
* SMAC_06758: uncharacterized protein [K10754]
* SMAC_03989: uncharacterized protein [K10755]
* SMAC_04344: uncharacterized protein [K10755]
* SMAC_08123: uncharacterized protein [K10756]
* SMAC_06760: uncharacterized protein [K10756]
* SMAC_08904: uncharacterized protein [K10743; EC 3.1.26.4]
* SMAC_07187: uncharacterized protein [K10745]

This pathway is DNA replication - Sordaria macrospora.
KEGG pathway smp03030
Class: Genetic Information Processing > Replication and repair
